A KEGG organism pathway
Organism: Comamonas flocculans (Prokaryotes > Bacteria > Betaproteobacteria > Comamonas)
Derived from the reference map by orthology, which does not show that the pathway is active here.

Reaction sequence 1
(1) Pyruvate => (S)-2-Acetolactate. (S)-2-Acetolactate + CO2 <=> 2 Pyruvate (R00226, EC 2.2.1.6). Catalysed by acetolactate synthase I/II/III large subunit: FOZ74_02115, FOZ74_02850, FOZ74_05945, FOZ74_10295, FOZ74_10720; acetolactate synthase I/III small subunit: ilvN (FOZ74_02110).
(2) (S)-2-Acetolactate <=> 3-Hydroxy-3-methyl-2-oxobutanoic acid (R05071, EC 1.1.1.86). Catalysed by ketol-acid reductoisomerase: ilvC (FOZ74_02105).
(3) 3-Hydroxy-3-methyl-2-oxobutanoic acid <=> (R)-2,3-Dihydroxy-3-methylbutanoate. (R)-2,3-Dihydroxy-3-methylbutanoate + NADP+ <=> 3-Hydroxy-3-methyl-2-oxobutanoic acid + NADPH + H+ (R04440, EC 1.1.1.86). Catalysed by ketol-acid reductoisomerase: ilvC.
- Alternative to steps 2-3: (S)-2-Acetolactate => (R)-2,3-Dihydroxy-3-methylbutanoate. (R)-2,3-Dihydroxy-3-methylbutanoate + NADP+ <=> (S)-2-Acetolactate + NADPH + H+ (R04439, EC 1.1.1.86). Catalysed by ketol-acid reductoisomerase: ilvC.
(4) (R)-2,3-Dihydroxy-3-methylbutanoate => 3-Methyl-2-oxobutanoic acid. (R)-2,3-Dihydroxy-3-methylbutanoate <=> 3-Methyl-2-oxobutanoic acid + H2O (R04441, EC 4.2.1.9). Catalysed by dihydroxy-acid dehydratase: ilvD (FOZ74_03265).
(5) 3-Methyl-2-oxobutanoic acid => L-Valine. L-Valine + 2-Oxoglutarate <=> 3-Methyl-2-oxobutanoic acid + L-Glutamate (R01214, EC 2.6.1.42). Catalysed by branched-chain amino acid aminotransferase: FOZ74_07970.
(6) New starting compound: 2-Oxobutanoate => (S)-2-Aceto-2-hydroxybutanoate. Pyruvate + 2-Oxobutanoate <=> (S)-2-Aceto-2-hydroxybutanoate + CO2 (R08648, EC 2.2.1.6). Catalysed by acetolactate synthase I/II/III large subunit: FOZ74_02115, FOZ74_02850, FOZ74_05945, FOZ74_10295, FOZ74_10720; acetolactate synthase I/III small subunit: ilvN.
(7) (S)-2-Aceto-2-hydroxybutanoate <=> (R)-3-Hydroxy-3-methyl-2-oxopentanoate (R05069, EC 1.1.1.86). Catalysed by ketol-acid reductoisomerase: ilvC.
(8) (R)-3-Hydroxy-3-methyl-2-oxopentanoate <=> (R)-2,3-Dihydroxy-3-methylpentanoate. (R)-2,3-Dihydroxy-3-methylpentanoate + NADP+ <=> (R)-3-Hydroxy-3-methyl-2-oxopentanoate + NADPH + H+ (R05068, EC 1.1.1.86). Catalysed by ketol-acid reductoisomerase: ilvC.
(9) (R)-2,3-Dihydroxy-3-methylpentanoate => (S)-3-Methyl-2-oxopentanoic acid. (R)-2,3-Dihydroxy-3-methylpentanoate <=> (S)-3-Methyl-2-oxopentanoic acid + H2O (R05070, EC 4.2.1.9). Catalysed by dihydroxy-acid dehydratase: ilvD.
(10) (S)-3-Methyl-2-oxopentanoic acid => L-Isoleucine. L-Isoleucine + 2-Oxoglutarate <=> (S)-3-Methyl-2-oxopentanoic acid + L-Glutamate (R02199, EC 2.6.1.42). Catalysed by branched-chain amino acid aminotransferase: FOZ74_07970.

Reaction sequence 2
(1) 3-Methyl-2-oxobutanoic acid + Acetyl-CoA => alpha-Isopropylmalate. alpha-Isopropylmalate + CoA <=> Acetyl-CoA + 3-Methyl-2-oxobutanoic acid + H2O (R01213, EC 2.3.3.13). Catalysed by 2-isopropylmalate synthase: FOZ74_03225.
(2) alpha-Isopropylmalate <=> (2R,3S)-3-Isopropylmalate. alpha-Isopropylmalate <=> 2-Isopropylmaleate + H2O (R03968, EC 4.2.1.33). Catalysed by 3-isopropylmalate/(R)-2-methylmalate dehydratase large subunit: leuC (FOZ74_12235); 3-isopropylmalate/(R)-2-methylmalate dehydratase small subunit: leuD (FOZ74_12225). Then: (2R,3S)-3-Isopropylmalate <=> 2-Isopropylmaleate + H2O (R04001, EC 4.2.1.33). Catalysed by 3-isopropylmalate/(R)-2-methylmalate dehydratase large subunit: leuC; 3-isopropylmalate/(R)-2-methylmalate dehydratase small subunit: leuD.
(3) (2R,3S)-3-Isopropylmalate => 4-Methyl-2-oxopentanoate. (2R,3S)-3-Isopropylmalate + NAD+ <=> (2S)-2-Isopropyl-3-oxosuccinate + NADH + H+ (R04426, EC 1.1.1.85). Catalysed by 3-isopropylmalate dehydrogenase: leuB (FOZ74_12220). Then: 4-Methyl-2-oxopentanoate + CO2 <=> (2S)-2-Isopropyl-3-oxosuccinate (R01652). Non-enzymatic.

Reaction sequence 3 (genes listed for only part of it)
(1) Pyruvate => (R)-2-Methylmalate. Reaction R07399. No gene is listed for this step.
(2) (R)-2-Methylmalate => 2-Methylmaleate. (R)-2-Methylmalate <=> 2-Methylmaleate + H2O (R03896, EC 4.2.1.35). Catalysed by 3-isopropylmalate/(R)-2-methylmalate dehydratase large subunit: leuC; 3-isopropylmalate/(R)-2-methylmalate dehydratase small subunit: leuD.
(3) 2-Methylmaleate => D-erythro-3-Methylmalate. 2-Methylmaleate + H2O <=> D-erythro-3-Methylmalate (R03898, EC 4.2.1.35). Catalysed by 3-isopropylmalate/(R)-2-methylmalate dehydratase large subunit: leuC; 3-isopropylmalate/(R)-2-methylmalate dehydratase small subunit: leuD.
(4) D-erythro-3-Methylmalate => 2-Oxobutanoate. 2-Oxobutanoate + CO2 + NADH + H+ <=> D-erythro-3-Methylmalate + NAD+ (R00994, EC 1.1.1.85). Catalysed by 3-isopropylmalate dehydrogenase: leuB.

Further reactions
- L-Threonine => 2-Oxobutanoate. L-Threonine <=> 2-Oxobutanoate + Ammonia (R00996, EC 4.3.1.19). Catalysed by threonine dehydratase: FOZ74_06900, ilvA (FOZ74_10225).
- 3-Methyl-2-oxobutanoic acid <=> L-Valine. L-Valine + Pyruvate <=> 3-Methyl-2-oxobutanoic acid + L-Alanine (R01215, EC 2.6.1.66). Catalysed by alanine-synthesizing transaminase: FOZ74_12055.
- L-Leucine <=> 4-Methyl-2-oxopentanoate. L-Leucine + 2-Oxoglutarate <=> 4-Methyl-2-oxopentanoate + L-Glutamate (R01090, EC 2.6.1.42). Catalysed by branched-chain amino acid aminotransferase: FOZ74_07970.

Compounds on the reference map, across all species
Pyruvate; Acetyl-CoA; 2-Oxobutanoate; L-Leucine; 3-Methyl-2-oxobutanoic acid; L-Valine; L-Threonine; 4-Methyl-2-oxopentanoate; L-Isoleucine; (S)-3-Methyl-2-oxopentanoic acid; 2-Methylmaleate; alpha-Isopropylmalate; (R)-2-Methylmalate; 2-Isopropylmaleate; 3-Hydroxy-3-methyl-2-oxobutanoic acid; (2S)-2-Isopropyl-3-oxosuccinate; (R)-2,3-Dihydroxy-3-methylbutanoate; (2R,3S)-3-Isopropylmalate; (S)-2-Aceto-2-hydroxybutanoate; (R)-2,3-Dihydroxy-3-methylpentanoate; (S)-2-Acetolactate; D-erythro-3-Methylmalate; (R)-3-Hydroxy-3-methyl-2-oxopentanoate

Name of this pathway: Valine, leucine and isoleucine biosynthesis - Comamonas flocculans
KEGG pathway cof00290
Class: Metabolism > Amino acid metabolism

Modules complete in this genome
- Valine/isoleucine biosynthesis, pyruvate => valine / 2-oxobutanoate => isoleucine (M00019)
- Isoleucine biosynthesis, threonine => 2-oxobutanoate => isoleucine (M00570)
- Leucine biosynthesis, 2-oxoisovalerate => 2-oxoisocaproate (M00432)

Related pathways
- Glycine, serine and threonine metabolism; Valine, leucine and isoleucine degradation; Pyruvate metabolism
